MapMan bin: DNA damage response > nucleotide excision repair (NER) > multi-functional TFIIh complex > core module > subunit XPD
Species: Calamus simplicifolius
Database: MapMan bin assignment (PLAZA 5.0)
Identifier: 14.6.3.2.1
Parent bin: DNA damage response > nucleotide excision repair (NER) > multi-functional TFIIh complex > core module

Genes assigned to this bin (1):
- CALSI_Maker00003057
